A KEGG organism pathway
Organism: Alkalimarinus alittae (Prokaryotes > Bacteria > other Gammaproteobacteria > Alkalimarinus)
The steps and any description are KEGG's general ones. This genome's genes are matched to them by orthology.

[Reaction sequence 1]
1) L-Aspartate => 4-Phospho-L-aspartate. ATP + L-Aspartate <=> ADP + 4-Phospho-L-aspartate (R00480, EC 2.7.2.4). Catalysed by aspartate kinase: NKI27_12970, NKI27_17330.
2) 4-Phospho-L-aspartate => L-Aspartate 4-semialdehyde. L-Aspartate 4-semialdehyde + Orthophosphate + NADP+ <=> 4-Phospho-L-aspartate + NADPH + H+ (R02291, EC 1.2.1.11). Catalysed by aspartate-semialdehyde dehydrogenase: asd (NKI27_08990).
3) L-Aspartate 4-semialdehyde => (2S,4S)-4-Hydroxy-2,3,4,5-tetrahydrodipicolinate. L-Aspartate 4-semialdehyde + Pyruvate <=> (2S,4S)-4-Hydroxy-2,3,4,5-tetrahydrodipicolinate + H2O (R10147, EC 4.3.3.7). Catalysed by 4-hydroxy-tetrahydrodipicolinate synthase: dapA (NKI27_07695).
4) (2S,4S)-4-Hydroxy-2,3,4,5-tetrahydrodipicolinate => 2,3,4,5-Tetrahydrodipicolinate. 2,3,4,5-Tetrahydrodipicolinate + NAD+ + H2O <=> (2S,4S)-4-Hydroxy-2,3,4,5-tetrahydrodipicolinate + NADH + H+ (R04198, EC 1.17.1.8). Catalysed by 4-hydroxy-tetrahydrodipicolinate reductase: dapB (NKI27_03570). Alternatively: 2,3,4,5-Tetrahydrodipicolinate + NADP+ + H2O <=> (2S,4S)-4-Hydroxy-2,3,4,5-tetrahydrodipicolinate + NADPH + H+ (R04199, EC 1.17.1.8). Catalysed by 4-hydroxy-tetrahydrodipicolinate reductase: dapB.
5) 2,3,4,5-Tetrahydrodipicolinate => N-Succinyl-2-L-amino-6-oxoheptanedioate. Succinyl-CoA + 2,3,4,5-Tetrahydrodipicolinate + H2O <=> CoA + N-Succinyl-2-L-amino-6-oxoheptanedioate (R04365, EC 2.3.1.117). Catalysed by 2,3,4,5-tetrahydropyridine-2,6-dicarboxylate N-succinyltransferase: dapD (NKI27_13590).
6) N-Succinyl-2-L-amino-6-oxoheptanedioate <=> N-Succinyl-LL-2,6-diaminoheptanedioate. N-Succinyl-LL-2,6-diaminoheptanedioate + 2-Oxoglutarate <=> N-Succinyl-2-L-amino-6-oxoheptanedioate + L-Glutamate (R04475, EC 2.6.1.17). Catalysed by acetylornithine/N-succinyldiaminopimelate aminotransferase: NKI27_04455, NKI27_14450; N-succinyldiaminopimelate aminotransferase: dapC (NKI27_13580).
7) N-Succinyl-LL-2,6-diaminoheptanedioate => LL-2,6-Diaminoheptanedioate. N-Succinyl-LL-2,6-diaminoheptanedioate + H2O <=> Succinate + LL-2,6-Diaminoheptanedioate (R02734, EC 3.5.1.18). Catalysed by succinyl-diaminopimelate desuccinylase: dapE (NKI27_13595).
8) LL-2,6-Diaminoheptanedioate <=> meso-2,6-Diaminoheptanedioate (R02735, EC 5.1.1.7). Catalysed by diaminopimelate epimerase: dapF (NKI27_01555).
9) meso-2,6-Diaminoheptanedioate => L-Lysine. meso-2,6-Diaminoheptanedioate <=> L-Lysine + CO2 (R00451, EC 4.1.1.20). Catalysed by diaminopimelate decarboxylase: lysA (NKI27_01550).

[Further reactions]
  2-Oxoadipate <=> L-2-Aminoadipate. L-2-Aminoadipate + 2-Oxoglutarate <=> 2-Oxoadipate + L-Glutamate (R01939, EC 2.6.1.39). Catalysed by 2-aminoadipate transaminase: NKI27_14545.
  meso-2,6-Diaminoheptanedioate => UDP-N-acetylmuramoyl-L-alanyl-gamma-D-glutamyl-meso-2,6-diaminopimelate. ATP + UDP-N-acetylmuramoyl-L-alanyl-D-glutamate + meso-2,6-Diaminoheptanedioate <=> ADP + Orthophosphate + UDP-N-acetylmuramoyl-L-alanyl-gamma-D-glutamyl-meso-2,6-diaminopimelate (R02788, EC 6.3.2.13). Catalysed by UDP-N-acetylmuramoyl-L-alanyl-D-glutamate--2,6-diaminopimelate ligase: NKI27_16065.
  UDP-N-acetylmuramoyl-L-alanyl-gamma-D-glutamyl-meso-2,6-diaminopimelate => UDP-N-acetylmuramoyl-L-alanyl-D-glutamyl-6-carboxy-L-lysyl-D-alanyl-D-alanine. ATP + UDP-N-acetylmuramoyl-L-alanyl-gamma-D-glutamyl-meso-2,6-diaminopimelate + D-Alanyl-D-alanine <=> ADP + Orthophosphate + UDP-N-acetylmuramoyl-L-alanyl-D-glutamyl-6-carboxy-L-lysyl-D-alanyl-D-alanine (R04617, EC 6.3.2.10). Catalysed by UDP-N-acetylmuramoyl-tripeptide--D-alanyl-D-alanine ligase: NKI27_16060.
  L-Homoserine <=> L-Aspartate 4-semialdehyde. L-Homoserine + NAD+ <=> L-Aspartate 4-semialdehyde + NADH + H+ (R01773, EC 1.1.1.3). Catalysed by homoserine dehydrogenase: NKI27_14390.
  L-Homoserine <=> L-Aspartate 4-semialdehyde. L-Homoserine + NADP+ <=> L-Aspartate 4-semialdehyde + NADPH + H+ (R01775, EC 1.1.1.3). Catalysed by homoserine dehydrogenase: NKI27_14390.

Name of this pathway: Lysine biosynthesis - Alkalimarinus alittae
KEGG pathway alkm00300
Class: Metabolism > Amino acid metabolism

[Modules complete in this genome]
  Lysine biosynthesis, succinyl-DAP pathway, aspartate => lysine (M00016)
